# Solute transport > carrier-mediated transport > DMT superfamily > NST-TPT group > GONST1/2/3/4 nucleotide sugar transporter

Organism: Arabidopsis thaliana
Source: MapMan bin assignment (Mercator4 X4, Ensembl Plants 39)

Genes assigned to this bin (3):
- GONST1 (golgi nucleotide sugar transporter 1)
- GONST2 (golgi nucleotide sugar transporter 2)
- GONST4 (golgi nucleotide sugar transporter 4)

Identifier: 24.2.1.1.4
Parent bin: Solute transport > carrier-mediated transport > DMT superfamily > NST-TPT group
